Vesicle trafficking > post-Golgi trafficking > vesicle tethering > RAB5-RAB7-dependent pathway > small GTPase (RAB5)
Phyllostachys edulis, MapMan bin assignment (PLAZA 5.0)

Identifier: 22.3.4.5.1
Parent bin: Vesicle trafficking > post-Golgi trafficking > vesicle tethering > RAB5-RAB7-dependent pathway

Genes assigned to this bin (7):
PH02Gene08997, PH02Gene20866, PH02Gene10998, PH02Gene19392, PH02Gene27175, PH02Gene34002, PH02Gene45509
